L-phenylalanine biosynthesis in Camelimonas lactis

Class: Amino-acid biosynthesis. Proteins placed by automatic annotation (unreviewed entries).

Sub-pathway: phenylpyruvate from prephenate
Step 1 of 1: prephenate dehydratase (EC 4.2.1.51). Genes: EV666_11239 (A0A4R2GQ60)
  prephenate + H(+) = 3-phenylpyruvate + CO2 + H2O [RHEA:21648]
